3-deoxy-D-manno-octulosonate biosynthesis in Pannonibacter phragmitetus

Class: Carbohydrate biosynthesis. Proteins placed by automatic annotation (unreviewed entries).

Sub-pathway: 3-deoxy-D-manno-octulosonate from D-ribulose 5-phosphate
Step 2 of 3: 3-deoxy-8-phosphooctulonate synthase (EC 2.5.1.55). Genes: kdsA (APZ00_18570, A0A0U3N7E1)
  D-arabinose 5-phosphate + phosphoenolpyruvate + H2O = 3-deoxy-alpha-D-manno-2-octulosonate-8-phosphate + phosphate [RHEA:14053]
